Glycogen biosynthesis in Lichtheimia corymbifera JMRC:FSU:9682

Class: Glycan biosynthesis. Proteins placed by automatic annotation (unreviewed entries).

Member: glycogen(starch) synthase (EC 2.4.1.11). Genes: LCOR_03741.1 (A0A068RPX1)
  [(1->4)-alpha-D-glucosyl](n) + UDP-alpha-D-glucose = [(1->4)-alpha-D-glucosyl](n+1) + UDP + H(+) [RHEA:18549]
Other members. Genes: LCOR_06229.1 (A0A068S1F8)
